Riboflavin biosynthesis in Zancudomyces culisetae

Class: Cofactor biosynthesis. Proteins placed by automatic annotation (unreviewed entries).

Sub-pathway: 2-hydroxy-3-oxobutyl phosphate from D-ribulose 5-phosphate
Step 1 of 1: 3,4-dihydroxy-2-butanone-4-phosphate synthase (EC 4.1.99.12). Genes: AX774_g2063 (A0A1R1PTW7)
  D-ribulose 5-phosphate = (2S)-2-hydroxy-3-oxobutyl phosphate + formate + H(+) [RHEA:18457]
